Organism: Punica granatum
Source: MapMan bin assignment (PLAZA 5.0)

Genes assigned to this bin (1):
- PGR102G1747

MapMan bin: Coenzyme metabolism > molybdenum cofactor biosynthesis > modification > molybdopterin sulfurase (ABA3)
Identifier: 7.1.4.1
Parent bin: Coenzyme metabolism > molybdenum cofactor biosynthesis > modification
